Oxidative phosphorylation in Cyclonatronum proteinivorum

Class: Energy metabolism. Proteins placed by automatic annotation (unreviewed entries).

Member: cytochrome-c oxidase (EC 7.1.1.9). Genes: CYPRO_2977 (A0A345UP12)
  4 Fe(II)-[cytochrome c] + O2 + 8 H(+)(in) = 4 Fe(III)-[cytochrome c] + 2 H2O + 4 H(+)(out) [RHEA:11436]
